D-alanine biosynthesis in Leptospira ellinghausenii

Class: Amino-acid biosynthesis. Proteins placed by automatic annotation (unreviewed entries).

Sub-pathway: D-alanine from L-alanine
Step 1 of 1: alanine racemase (EC 5.1.1.1). Genes: alr (LPTSP2_34010, A0A2P2DHL4)
  L-alanine = D-alanine [RHEA:20249]
